Organism: Aliigemmobacter aestuarii. Proteins placed by automatic annotation (unreviewed entries).

Sub-pathway: sulfite from sulfate
Step 1 of 3: sulfate adenylyltransferase (EC 2.7.7.4); adenylyl-sulfate kinase (EC 2.7.1.25). Genes: cysC (E7811_04220, A0A4S3MQZ5)
  sulfate + ATP + H(+) = adenosine 5'-phosphosulfate + diphosphate [RHEA:18133]
  adenosine 5'-phosphosulfate + ATP = 3'-phosphoadenylyl sulfate + ADP + H(+) [RHEA:24152]

Pathway: hydrogen sulfide biosynthesis (sulfur metabolism) in Aliigemmobacter aestuarii.
